# Photosynthesis > calvin cycle > phosphoribulokinase

Organism: Solanum lycopersicum
Source: MapMan bin assignment (PLAZA 5.0)

Genes assigned to this bin (1):
- LOC101255322 (phosphoribulokinase, chloroplastic)

Identifier: 1.2.11
Parent bin: Photosynthesis > calvin cycle
